Glycerophospholipid metabolism - Chlorobaculum tepidum
KEGG pathway cte00564
Organism: Chlorobaculum tepidum (Prokaryotes > Bacteria > Chlorobiota > Chlorobaculum)
The steps and any description are KEGG's general ones. This genome's genes are matched to them by orthology.
Class: Metabolism > Lipid metabolism

## Phosphatidylethanolamine (PE) biosynthesis, PA => PS => PE (module M00093, complete in this genome)
1. Phosphatidate => CDP-diacylglycerol. CTP + Phosphatidate <=> Diphosphate + CDP-diacylglycerol (R01799, EC 2.7.7.41). Catalysed by phosphatidate cytidylyltransferase: cdsA (CT0233).
2. CDP-diacylglycerol => Phosphatidylserine. CDP-diacylglycerol + L-Serine <=> CMP + Phosphatidylserine (R01800, EC 2.7.8.8). Catalysed by CDP-diacylglycerol---serine O-phosphatidyltransferase: pssA (CT1340).
3. Phosphatidylserine => Phosphatidylethanolamine. Phosphatidylserine <=> Phosphatidylethanolamine + CO2 (R02055, EC 4.1.1.65). Catalysed by phosphatidylserine decarboxylase: CT1615.

## Further reactions
sn-Glycero-3-phosphocholine => sn-Glycerol 3-phosphate + Choline. sn-Glycero-3-phosphocholine + H2O <=> Choline + sn-Glycerol 3-phosphate (R01030, EC 3.1.4.46). Catalysed by glycerophosphoryl diester phosphodiesterase: ugpQ (CT0079).
sn-Glycerol 3-phosphate <=> Glycerone phosphate. sn-Glycerol 3-phosphate + NAD+ <=> Glycerone phosphate + NADH + H+ (R00842, EC 1.1.1.94). Catalysed by glycerol-3-phosphate dehydrogenase (NAD(P)+): gpsA (CT0092).
1-Acyl-sn-glycerol 3-phosphate => Phosphatidate. Phosphatidate + CoA <=> 1-Acyl-sn-glycerol 3-phosphate + Acyl-CoA (R02241, EC 2.3.1.51). Catalysed by 1-acyl-sn-glycerol-3-phosphate acyltransferase: plsC (CT2036), CT0892.
3-(O-Geranylgeranyl)-sn-glycerol 1-phosphate => 2,3-Bis-(O-geranylgeranyl)-sn-glycerol 1-phosphate. Geranylgeranyl diphosphate + 3-(O-Geranylgeranyl)-sn-glycerol 1-phosphate <=> Diphosphate + 2,3-Bis-(O-geranylgeranyl)-sn-glycerol 1-phosphate (R04520, EC 2.5.1.42). Catalysed by geranylgeranylglycerol-phosphate geranylgeranyltransferase: CT1291.
sn-Glycerol 3-phosphate <=> Glycerone phosphate. sn-Glycerol 3-phosphate + NADP+ <=> Glycerone phosphate + NADPH + H+ (R00844, EC 1.1.1.94). Catalysed by glycerol-3-phosphate dehydrogenase (NAD(P)+): gpsA.
sn-Glycerol 3-phosphate => 1-Acyl-sn-glycerol 3-phosphate. Acyl phosphate + sn-Glycerol 3-phosphate <=> 1-Acyl-sn-glycerol 3-phosphate + Orthophosphate (R12241, EC 2.3.1.275). Catalysed by acyl phosphate:glycerol-3-phosphate acyltransferase: CT0093.
sn-Glycero-3-phosphoethanolamine => Ethanolamine + sn-Glycerol 3-phosphate. sn-Glycero-3-phosphoethanolamine + H2O <=> Ethanolamine + sn-Glycerol 3-phosphate (R01470, EC 3.1.4.46). Catalysed by glycerophosphoryl diester phosphodiesterase: ugpQ.
CDP-diacylglycerol => Phosphatidylglycerophosphate. CDP-diacylglycerol + sn-Glycerol 3-phosphate <=> CMP + Phosphatidylglycerophosphate (R01801, EC 2.7.8.5). Catalysed by CDP-diacylglycerol---glycerol-3-phosphate 3-phosphatidyltransferase: pgsA (CT0335), CT1663.
Phosphatidylglycerophosphate => Phosphatidylglycerol. Phosphatidylglycerophosphate + H2O <=> Phosphatidylglycerol + Orthophosphate (R02029, EC 3.1.3.27). Catalysed by phosphatidylglycerophosphatase A: pgpA (CT0336).

## Modules complete in this genome
Phosphatidylethanolamine (PE) biosynthesis, PA => PS => PE (M00093)
